A KEGG organism pathway
Organism: Paracoccidioides lutzii Pb01 (Eukaryotes > Fungi > Ascomycetes > Eurotiomycetes)
Projected from a reference pathway through KEGG orthologs, so not all of it need apply to this organism.
Only part of this genome's gene assignments is listed here.

[Reaction sequence 1]
1. trans,trans-Farnesyl diphosphate => Presqualene diphosphate. 2 trans,trans-Farnesyl diphosphate <=> Diphosphate + Presqualene diphosphate (R00702, EC 2.5.1.21). Catalysed by farnesyl-diphosphate farnesyltransferase: PAAG_09054 (PAAG_12679).
2. Presqualene diphosphate => Squalene. Presqualene diphosphate + NADPH + H+ <=> Diphosphate + Squalene + NADP+ (R02872, EC 2.5.1.21). Catalysed by farnesyl-diphosphate farnesyltransferase: PAAG_09054.
3. Squalene => (S)-2,3-Epoxysqualene. Squalene + Oxygen + [Reduced NADPH---hemoprotein reductase] <=> (S)-2,3-Epoxysqualene + [Oxidized NADPH---hemoprotein reductase] + H2O (R02874, EC 1.14.14.17). Catalysed by squalene monooxygenase: PAAG_08773.
4. (S)-2,3-Epoxysqualene <=> Lanosterol (R03199, EC 5.4.99.7). Catalysed by lanosterol synthase: PAAG_04196.
5. Lanosterol => 4,4-Dimethyl-5alpha-cholesta-8,14,24-trien-3beta-ol. Lanosterol + 3 [Reduced NADPH---hemoprotein reductase] + 3 Oxygen <=> 4,4-Dimethyl-5alpha-cholesta-8,14,24-trien-3beta-ol + Formate + 3 [Oxidized NADPH---hemoprotein reductase] + 4 H2O (R05640, EC 1.14.14.154). Catalysed by sterol 14alpha-demethylase: PAAG_00827.
6. 4,4-Dimethyl-5alpha-cholesta-8,14,24-trien-3beta-ol => 14-Demethyllanosterol. 14-Demethyllanosterol + NADP+ <=> 4,4-Dimethyl-5alpha-cholesta-8,14,24-trien-3beta-ol + NADPH + H+ (R05639, EC 1.3.1.70). Catalysed by Delta14-sterol reductase: PAAG_01795.
7. 14-Demethyllanosterol => 4alpha-Methylzymosterol-4-carboxylate. 14-Demethyllanosterol + 6 Ferrocytochrome b5 + 3 Oxygen + 6 H+ <=> 4alpha-Methylzymosterol-4-carboxylate + 6 Ferricytochrome b5 + 4 H2O (R07509, EC 1.14.18.9). Catalysed by methylsterol monooxygenase: PAAG_01506.
8. 4alpha-Methylzymosterol-4-carboxylate => 3-Keto-4-methylzymosterol. 4alpha-Methylzymosterol-4-carboxylate + NADP+ <=> 3-Keto-4-methylzymosterol + NADPH + H+ + CO2 (R07494, EC 1.1.1.170). Catalysed by sterol-4alpha-carboxylate 3-dehydrogenase (decarboxylating): PAAG_01699 (PAAG_11343).
9. 3-Keto-4-methylzymosterol => 4alpha-Methylzymosterol. 3-Keto-4-methylzymosterol + NADPH + H+ <=> 4alpha-Methylzymosterol + NADP+ (R07495, EC 1.1.1.270). Catalysed by 3-keto steroid reductase: PAAG_02717.
10. 4alpha-Methylzymosterol => 4alpha-Carboxy-5alpha-cholesta-8,24-dien-3beta-ol. 4alpha-Methylzymosterol + 6 Ferrocytochrome b5 + 3 Oxygen + 6 H+ <=> 4alpha-Carboxy-5alpha-cholesta-8,24-dien-3beta-ol + 6 Ferricytochrome b5 + 4 H2O (R12403, EC 1.14.18.9). Catalysed by methylsterol monooxygenase: PAAG_01506.
11. 4alpha-Carboxy-5alpha-cholesta-8,24-dien-3beta-ol => Zymosterone. 4alpha-Carboxy-5alpha-cholesta-8,24-dien-3beta-ol + NADP+ <=> Zymosterone + NADPH + H+ + CO2 (R12404, EC 1.1.1.170). Catalysed by sterol-4alpha-carboxylate 3-dehydrogenase (decarboxylating): PAAG_01699.
12. Zymosterone => Zymosterol. Zymosterone + NADPH + H+ <=> Zymosterol + NADP+ (R12405, EC 1.1.1.270). Catalysed by 3-keto steroid reductase: PAAG_02717.
13. Zymosterol <=> 5alpha-Cholest-8-en-3beta-ol. Zymosterol + NADPH + H+ <=> 5alpha-Cholest-8-en-3beta-ol + NADP+ (R07498, EC 1.3.1.72). Catalysed by Delta24-sterol reductase: PAAG_06636.
14. 5alpha-Cholest-8-en-3beta-ol => Lathosterol. Lathosterol <=> 5alpha-Cholest-8-en-3beta-ol (R03353, EC 5.3.3.5). Catalysed by cholestenol Delta-isomerase: PAAG_02126.
15. Lathosterol => 7-Dehydrocholesterol. Lathosterol + 2 Ferrocytochrome b5 + Oxygen + 2 H+ <=> 7-Dehydrocholesterol + 2 Ferricytochrome b5 + 2 H2O (R07215, EC 1.14.19.20). Catalysed by Delta7-sterol 5-desaturase: PAAG_03651.
16. 7-Dehydrocholesterol => Cholesterol. Cholesterol + NAD+ <=> 7-Dehydrocholesterol + NADH + H+ (R01451, EC 1.3.1.21). Catalysed by 7-dehydrocholesterol reductase: PAAG_04766. Alternatively: Cholesterol + NADP+ <=> 7-Dehydrocholesterol + NADPH + H+ (R01456, EC 1.3.1.21). Catalysed by 7-dehydrocholesterol reductase: PAAG_04766.

[Reaction sequence 2 (genes listed for only part of it)]
1. trans,trans-Farnesyl diphosphate => Presqualene diphosphate. Reaction R00702 (PAAG_09054), as in step 1 of reaction sequence 1.
2. Presqualene diphosphate => Squalene. Reaction R02872 (PAAG_09054), as in step 2 of reaction sequence 1.
3. Squalene => (S)-2,3-Epoxysqualene. Reaction R02874 (PAAG_08773), as in step 3 of reaction sequence 1.
4. (S)-2,3-Epoxysqualene => Lanosterol. Reaction R03199 (PAAG_04196), as in step 4 of reaction sequence 1.
5. Lanosterol => 4,4-Dimethyl-5alpha-cholesta-8,14,24-trien-3beta-ol. Reaction R05640 (PAAG_00827), as in step 5 of reaction sequence 1.
6. 4,4-Dimethyl-5alpha-cholesta-8,14,24-trien-3beta-ol => 14-Demethyllanosterol. Reaction R05639 (PAAG_01795), as in step 6 of reaction sequence 1.
7. 14-Demethyllanosterol => 4alpha-Methylzymosterol-4-carboxylate. Reaction R07509 (PAAG_01506), as in step 7 of reaction sequence 1.
8. 4alpha-Methylzymosterol-4-carboxylate => 3-Keto-4-methylzymosterol. Reaction R07494 (PAAG_01699), as in step 8 of reaction sequence 1.
9. 3-Keto-4-methylzymosterol => 4alpha-Methylzymosterol. Reaction R07495 (PAAG_02717), as in step 9 of reaction sequence 1.
10. 4alpha-Methylzymosterol => 4alpha-Carboxy-5alpha-cholesta-8,24-dien-3beta-ol. Reaction R12403 (PAAG_01506), as in step 10 of reaction sequence 1.
11. 4alpha-Carboxy-5alpha-cholesta-8,24-dien-3beta-ol => Zymosterone. Reaction R12404 (PAAG_01699), as in step 11 of reaction sequence 1.
12. Zymosterone => Zymosterol. Reaction R12405 (PAAG_02717), as in step 12 of reaction sequence 1.
13. Zymosterol => Fecosterol. S-Adenosyl-L-methionine + Zymosterol <=> S-Adenosyl-L-homocysteine + Fecosterol (R04427, EC 2.1.1.41). Catalysed by sterol 24-C-methyltransferase: PAAG_01575.
14. Fecosterol => Episterol. Reaction R07497.
15. Episterol => 5-Dehydroepisterol. Episterol + 2 Ferrocytochrome b5 + Oxygen + 2 H+ <=> 5-Dehydroepisterol + 2 Ferricytochrome b5 + 2 H2O (R07491, EC 1.14.19.20). Catalysed by Delta7-sterol 5-desaturase: PAAG_03651.
16. 5-Dehydroepisterol => Ergosta-5,7,22,24(28)-tetraen-3beta-ol. 5-Dehydroepisterol + NADPH + H+ + Oxygen <=> Ergosta-5,7,22,24(28)-tetraen-3beta-ol + NADP+ + 2 H2O (R07506, EC 1.14.19.41). Catalysed by sterol 22-desaturase: PAAG_00230 (PAAG_11073).
17. Ergosta-5,7,22,24(28)-tetraen-3beta-ol => Ergosterol. Ergosterol + NADP+ <=> Ergosta-5,7,22,24(28)-tetraen-3beta-ol + NADPH + H+ (R05641, EC 1.3.1.71). Catalysed by Delta24(24(1))-sterol reductase: PAAG_07980.
18. Ergosterol => Vitamin D2. Ergosterol + hn <=> Vitamin D2 (R03677). Non-enzymatic.

[Further reactions]
Cycloartenol => 24-Methylidenecycloartanol. Cycloartenol + S-Adenosyl-L-methionine <=> 24-Methylidenecycloartanol + S-Adenosyl-L-homocysteine (R07481, EC 2.1.1.41). Catalysed by sterol 24-C-methyltransferase: PAAG_01575.
Obtusifoliol => 4alpha-Methyl-5alpha-ergosta-8,14,24(28)-trien-3beta-ol. Obtusifoliol + 3 [Reduced NADPH---hemoprotein reductase] + 3 Oxygen <=> 4alpha-Methyl-5alpha-ergosta-8,14,24(28)-trien-3beta-ol + Formate + 3 [Oxidized NADPH---hemoprotein reductase] + 4 H2O (R05731, EC 1.14.14.154). Catalysed by sterol 14alpha-demethylase: PAAG_00827.
4alpha-Methyl-5alpha-ergosta-8,14,24(28)-trien-3beta-ol => 4alpha-Methylfecosterol. 4alpha-Methyl-5alpha-ergosta-8,14,24(28)-trien-3beta-ol + NADPH + H+ <=> 4alpha-Methylfecosterol + NADP+ (R07483, EC 1.3.1.70). Catalysed by Delta14-sterol reductase: PAAG_01795.
4alpha-Methylfecosterol <=> 24-Methylenelophenol (R07484, EC 5.3.3.5). Catalysed by cholestenol Delta-isomerase: PAAG_02126.
Delta7-Avenasterol => 5-Dehydroavenasterol. Delta7-Avenasterol + 2 Ferrocytochrome b5 + Oxygen + 2 H+ <=> 5-Dehydroavenasterol + 2 Ferricytochrome b5 + 2 H2O (R07486, EC 1.14.19.20). Catalysed by Delta7-sterol 5-desaturase: PAAG_03651.
5-Dehydroavenasterol <=> Isofucosterol (R07487, EC 1.3.1.21). Catalysed by 7-dehydrocholesterol reductase: PAAG_04766.
Isofucosterol => beta-Sitosterol. Isofucosterol + NADPH + H+ <=> beta-Sitosterol + NADP+ (R07488, EC 1.3.1.-). Catalysed by Delta24-sterol reductase: PAAG_06636.
5-Dehydroepisterol <=> 24-Methylenecholesterol (R07492, EC 1.3.1.21). Catalysed by 7-dehydrocholesterol reductase: PAAG_04766.
24-Methylenecholesterol => Campesterol. 24-Methylenecholesterol + NADPH + H+ <=> Campesterol + NADP+ (R07493, EC 1.3.1.-). Catalysed by Delta24-sterol reductase: PAAG_06636.
Episterol => 5,7,24(28)-Ergostatrienol. Episterol + 2 Ferrocytochrome b5 + Oxygen + 2 H+ <=> 5,7,24(28)-Ergostatrienol + 2 Ferricytochrome b5 + 2 H2O (R07505). Catalysed by Delta7-sterol 5-desaturase: PAAG_03651.
24-Methylenecholesterol => 24-epi-Campesterol. 24-Methylenecholesterol + NADPH + H+ <=> 24-epi-Campesterol + NADP+ (R11096, EC 1.3.1.-). Catalysed by Delta24-sterol reductase: PAAG_06636.
Lanosterol <=> 24,25-Dihydrolanosterol. Lanosterol + NADPH + H+ <=> 24,25-Dihydrolanosterol + NADP+ (R03689, EC 1.3.1.72). Catalysed by Delta24-sterol reductase: PAAG_06636.
Lanosterol => 4,4-Dimethyl-5alpha-cholesta-8,14,24-trien-3beta-ol. Lanosterol + 6 Reduced ferredoxin + 6 H+ + 3 Oxygen <=> 4,4-Dimethyl-5alpha-cholesta-8,14,24-trien-3beta-ol + Formate + 6 Oxidized ferredoxin + 4 H2O (R12323, EC 1.14.15.36). Catalysed by sterol 14alpha-demethylase: PAAG_00827.
14-Demethyllanosterol <=> 4,4-Dimethyl-5alpha-cholesta-8-en-3beta-ol. 14-Demethyllanosterol + NADPH + H+ <=> 4,4-Dimethyl-5alpha-cholesta-8-en-3beta-ol + NADP+ (R07499, EC 1.3.1.72). Catalysed by Delta24-sterol reductase: PAAG_06636.
Zymosterol <=> 5alpha-Cholesta-7,24-dien-3beta-ol (R04804, EC 5.3.3.5). Catalysed by cholestenol Delta-isomerase: PAAG_02126.
7-Dehydrodesmosterol <=> 7-Dehydrocholesterol. 7-Dehydrodesmosterol + NADPH + H+ <=> 7-Dehydrocholesterol + NADP+ (R07507, EC 1.3.1.72). Catalysed by Delta24-sterol reductase: PAAG_06636.
Lathosterol <=> 5alpha-Cholesta-7,24-dien-3beta-ol. Lathosterol + NADP+ <=> 5alpha-Cholesta-7,24-dien-3beta-ol + NADPH + H+ (R05703, EC 1.3.1.72). Catalysed by Delta24-sterol reductase: PAAG_06636.
Cholesterol <=> Desmosterol. Cholesterol + NADP+ <=> Desmosterol + H+ + NADPH (R01457, EC 1.3.1.72). Catalysed by Delta24-sterol reductase: PAAG_06636.
Cholesterol <=> Cholesterol ester. Acyl-CoA + Cholesterol <=> CoA + Cholesterol ester (R01461, EC 2.3.1.26). Catalysed by sterol O-acyltransferase: PAAG_01841.
Cholesterol ester => Cholesterol. Cholesterol ester + H2O <=> Cholesterol + Fatty acid (R01462, EC 3.1.1.13). Catalysed by lysosomal acid lipase/cholesteryl ester hydrolase: PAAG_04112; TAG lipase / steryl ester hydrolase / phospholipase A2 / LPA acyltransferase: PAAG_03194.

This pathway is Steroid biosynthesis - Paracoccidioides lutzii Pb01.
KEGG pathway pbl00100
Class: Metabolism > Lipid metabolism
